EMBL GEMs Actinokineospora inagensis DSM 44258: Cysteine Metabolism
Organism: Actinokineospora inagensis DSM 44258
10 reactions and 18 genes.
The model file names no subsystems; reactions are grouped by the subsystem or pathway that their identifiers have in BiGG, VMH, KEGG or MetaCyc, so a group may be only a fragment of its pathway.

1. Alanyl aminopeptidase (cys-gly) (AMPTASECG), EC 3.4.13.18
   Cys-Gly + H2O -> L-Cysteine + Glycine  (cytosol)
   Genes: WP_026421263.1 or WP_026424864.1

2. Cysteine synthase  Thiosulfate (AHSERL4), EC 2.5.1.47, 2.5.1.49, 4.2.99.8
   O-Acetyl-L-serine + Reduced thioredoxin + Thiosulfate <-> Acetate + L-Cysteine + H+ + Sulfite + Oxidized thioredoxin  (cytosol)

3. Cysteine Desulfhydrase (CYSDS), EC 4.4.1.8
   L-Cysteine + H2O -> Hydrogen sulfide + Ammonium + Pyruvate  (cytosol)
   Genes: WP_026421222.1 or WP_026424264.1 or WP_026426020.1

4. Cysteine synthase (CYSS), EC 2.5.1.65
   O-Acetyl-L-serine + Hydrogen sulfide -> Acetate + L-Cysteine + H+  (cytosol)
   Genes: WP_026421345.1 or WP_026425805.1

5. Sulfate adenyltransferase (SADT2), EC 2.7.7.4
   ATP + GTP + H2O + Sulfate -> Adenosine 5'-phosphosulfate + GDP + Phosphate + Diphosphate  (cytosol)
   Genes: WP_026424118.1 or (WP_035304187.1 and WP_051385775.1)

6. Adenylyl-sulfate kinase (ADSK), EC 2.7.1.25
   Adenosine 5'-phosphosulfate + ATP -> ADP + H+ + 3'-Phosphoadenylyl sulfate  (cytosol)
   Genes: WP_084467353.1 or WP_084468343.1 or (WP_035304187.1 and WP_051385775.1)

7. Phosphoadenylyl-sulfate reductase (thioredoxin) (PAPSR), EC 1.8.4.8
   3'-Phosphoadenylyl sulfate + Reduced thioredoxin -> 2 H+ + Adenosine 3',5'-bisphosphate + Sulfite + Oxidized thioredoxin  (cytosol)
   Genes: WP_026422746.1 or WP_026423059.1 or WP_035305822.1

8. 3',5'-bisphosphate nucleotidase (BPNT), EC 3.1.3.7
   H2O + Adenosine 3',5'-bisphosphate -> AMP + Phosphate  (cytosol)

9. Serine O-acetyltransferase (SERAT), EC 2.3.1.30
   Acetyl-CoA + L-Serine <-> O-Acetyl-L-serine + CoA  (cytosol)
   Genes: WP_026423983.1 or WP_026425894.1

10. O-acetyl-L-serine sulfhydrylase (SLCYSS), EC 2.5.1.47
   O-Acetyl-L-serine + Thiosulfate -> Acetate + S-Sulfo-L-cysteine  (cytosol)
   Genes: WP_026421632.1

Genes: WP_084467353.1, WP_084468343.1, WP_035304187.1, WP_051385775.1, WP_026421263.1, WP_026424864.1, WP_026421222.1, WP_026424264.1, WP_026426020.1, WP_026421345.1, WP_026425805.1, WP_026422746.1, WP_026423059.1, WP_035305822.1, WP_026424118.1, WP_026423983.1, WP_026425894.1, WP_026421632.1